Phosphatidylethanolamine biosynthesis in Thinocorus orbignyianus

Class: Phospholipid metabolism. Proteins placed by automatic annotation (unreviewed entries).

Other members. Genes: Pcyt2 (THIORB_R12079, A0A7L1XH52), Pisd (THIORB_R06641, A0A7L1XRR1)
